Pathway: Mismatch repair - Neptunomonas japonica
KEGG pathway njp03430
Organism: Neptunomonas japonica (Prokaryotes > Bacteria > other Gammaproteobacteria > Neptunomonas)
Projected from a reference pathway through KEGG orthologs, so not all of it need apply to this organism.
Only part of this genome's gene assignments is listed here.
Class: Genetic Information Processing > Replication and repair

Genes:
* sbcB (NEJAP_0989): exodeoxyribonuclease I [K01141; EC 3.1.11.1]
* ligA (NEJAP_0748): DNA ligase (NAD+) [K01972; EC 6.5.1.2]
* dnaE (NEJAP_0587): DNA polymerase III subunit alpha [K02337; EC 2.7.7.7]
* dnaN (NEJAP_0002): DNA polymerase III subunit beta [K02338; EC 2.7.7.7]
* holC (NEJAP_3092): DNA polymerase III subunit chi [K02339; EC 2.7.7.7]
* holA (NEJAP_0515): DNA polymerase III subunit delta [K02340; EC 2.7.7.7]
* holB (NEJAP_1359): DNA polymerase III subunit delta' [K02341; EC 2.7.7.7]
* NEJAP_0709: DNA polymerase III subunit epsilon [K02342; EC 2.7.7.7]
* NEJAP_1229: DNA polymerase III subunit epsilon [K02342; EC 2.7.7.7]
* NEJAP_1533: DNA polymerase III subunit epsilon [K02342; EC 2.7.7.7]
* NEJAP_2168: DNA polymerase III subunit epsilon [K02342; EC 2.7.7.7]
* dnaX (NEJAP_1088): DNA polymerase III subunit gamma/tau [K02343; EC 2.7.7.7]
* ssb (NEJAP_3387): single-strand DNA-binding protein [K03111]
* mutL (NEJAP_3055): DNA mismatch repair protein MutL [K03572]
* xseA (NEJAP_0865): exodeoxyribonuclease VII large subunit [K03601; EC 3.1.11.6]
* xseB (NEJAP_0407): exodeoxyribonuclease VII small subunit [K03602; EC 3.1.11.6]
* uvrD (NEJAP_3643): DNA helicase II/ATP-dependent DNA helicase PcrA [K03657; EC 5.6.2.4]
* recJ (NEJAP_0487): single-stranded-DNA-specific exonuclease [K07462; EC 3.1.-.-]
